A KEGG organism pathway
Organism: Nitratireductor mangrovi (Prokaryotes > Bacteria > Alphaproteobacteria > Nitratireductor)
The steps and any description are KEGG's general ones. This genome's genes are matched to them by orthology.

## Reaction sequence 1 (genes listed for only part of it)
1) UDP-N-acetyl-alpha-D-glucosamine => UDP-3-O-(3-hydroxytetradecanoyl)-N-acetylglucosamine. (3R)-3-Hydroxytetradecanoyl-[acyl-carrier protein] + UDP-N-acetyl-alpha-D-glucosamine <=> Acyl-carrier protein + UDP-3-O-(3-hydroxytetradecanoyl)-N-acetylglucosamine (R04567, EC 2.3.1.129). Catalysed by UDP-N-acetylglucosamine acyltransferase: lpxA (FQ775_19985).
2) UDP-3-O-(3-hydroxytetradecanoyl)-N-acetylglucosamine => UDP-3-O-(3-hydroxytetradecanoyl)-D-glucosamine. UDP-3-O-(3-hydroxytetradecanoyl)-N-acetylglucosamine + H2O <=> UDP-3-O-(3-hydroxytetradecanoyl)-D-glucosamine + Acetate (R04587, EC 3.5.1.108). Catalysed by UDP-3-O-[3-hydroxymyristoyl] N-acetylglucosamine deacetylase: FQ775_02335.
3) UDP-3-O-(3-hydroxytetradecanoyl)-D-glucosamine => UDP-2,3-bis(3-hydroxytetradecanoyl)glucosamine. UDP-3-O-(3-hydroxytetradecanoyl)-D-glucosamine + (3R)-3-Hydroxytetradecanoyl-[acyl-carrier protein] <=> UDP-2,3-bis(3-hydroxytetradecanoyl)glucosamine + Acyl-carrier protein (R04550, EC 2.3.1.191). Catalysed by UDP-3-O-[3-hydroxymyristoyl] glucosamine N-acyltransferase: lpxD (FQ775_19995).
4) UDP-2,3-bis(3-hydroxytetradecanoyl)glucosamine => Lipid X. UDP-2,3-bis(3-hydroxytetradecanoyl)glucosamine + H2O <=> UMP + Lipid X (R04549, EC 3.6.1.54). Catalysed by UDP-2,3-diacylglucosamine hydrolase: lpxI (FQ775_19980).
5) UDP-2,3-bis(3-hydroxytetradecanoyl)glucosamine + Lipid X => Lipid A disaccharide. UDP-2,3-bis(3-hydroxytetradecanoyl)glucosamine + Lipid X <=> UDP + Lipid A disaccharide (R04606, EC 2.4.1.182). Catalysed by lipid-A-disaccharide synthase: lpxB (FQ775_19975).
6) Lipid A disaccharide => 2,3,2'3'-Tetrakis(3-hydroxytetradecanoyl)-D-glucosaminyl-1,6-beta-D-glucosamine 1,4'-bisphosphate. ATP + Lipid A disaccharide <=> ADP + 2,3,2'3'-Tetrakis(3-hydroxytetradecanoyl)-D-glucosaminyl-1,6-beta-D-glucosamine 1,4'-bisphosphate (R04657, EC 2.7.1.130). Catalysed by tetraacyldisaccharide 4'-kinase: FQ775_01425.
7) 2,3,2'3'-Tetrakis(3-hydroxytetradecanoyl)-D-glucosaminyl-1,6-beta-D-glucosamine 1,4'-bisphosphate => 3-Deoxy-D-manno-octulosonyl-lipid IV(A). 2,3,2'3'-Tetrakis(3-hydroxytetradecanoyl)-D-glucosaminyl-1,6-beta-D-glucosamine 1,4'-bisphosphate + CMP-3-deoxy-D-manno-octulosonate <=> 3-Deoxy-D-manno-octulosonyl-lipid IV(A) + CMP (R04658, EC 2.4.99.12). Catalysed by 3-deoxy-D-manno-octulosonic-acid transferase: FQ775_01430.
8) 3-Deoxy-D-manno-octulosonyl-lipid IV(A) => KDO2-lipid IVA. 3-Deoxy-D-manno-octulosonyl-lipid IV(A) + CMP-3-deoxy-D-manno-octulosonate <=> KDO2-lipid IVA + CMP (R05074, EC 2.4.99.13). Catalysed by 3-deoxy-D-manno-octulosonic-acid transferase: FQ775_01430.
9) KDO2-lipid IVA => Lauroyl-KDO2-lipid IV(A). Reaction R05146. No gene is listed for this step.
10) Lauroyl-KDO2-lipid IV(A) => KDO2-lipid A. Reaction R05075. No gene is listed for this step.

## Further reactions
  3-Deoxy-D-manno-octulosonyl-lipid IV(A) + CMP-3-deoxy-D-manno-octulosonate <=> Di[3-deoxy-D-manno-octulosonyl]-lipid IV(A) + CMP (R06285, EC 2.4.99.13). Catalysed by 3-deoxy-D-manno-octulosonic-acid transferase: FQ775_01430.

## Other genes on the map
  FQ775_22400: lipid

The pathway described above: Lipopolysaccharide biosynthesis - Nitratireductor mangrovi
KEGG pathway niy00540
Class: Metabolism > Glycan biosynthesis and metabolism
